Translation factors in Mesoplasma florum W37

Genome GCF_000479355.1 (Mycoplasmota); 9 of 21 orthologous groups present.

- TufA, Translation elongation factor EF-Tu, a GTPase (COG0050): MFLW37_RS03475 (WP_011183518.1, 394 aa)
- Pth, Peptidyl-tRNA hydrolase (COG0193; EC 3.1.1.29): MFLW37_RS00400 (WP_023025398.1, 187 aa)
  an N-acyl-L-alpha-aminoacyl-tRNA + H2O = an N-acyl-L-amino acid + a tRNA + H(+)
- PrfA, Protein chain release factor RF1 (COG0216): MFLW37_RS03535 (WP_023026199.1, 363 aa)
- Efp, Translation elongation factor P (EF-P)/translation initiation factor 5A (eIF-5A) (COG0231): MFLW37_RS02245 (WP_023025834.1, 185 aa)
- Tsf, Translation elongation factor EF-Ts (COG0264): MFLW37_RS03175 (WP_023026093.1, 297 aa)
- InfC, Translation initiation factor IF-3 (COG0290): MFLW37_RS01015 (WP_023025521.1, 180 aa)
- InfA, Translation initiation factor IF-1 (COG0361): MFLW37_RS00760 (WP_011183043.1, 78 aa)
- FusA, Translation elongation factor EF-G, a GTPase (COG0480): MFLW37_RS03480 (WP_011183519.1, 689 aa)
- InfB, Translation initiation factor IF-2, a GTPase (COG0532): MFLW37_RS01595 (WP_023025668.1, 629 aa)
Not found in this genome: SUI1 (COG0023), SUI2 (COG1093), GCD2 (COG1184), PrfB (COG1186), eRF1 (COG1503), GCD7 (COG1601), TIF6 (COG1976), EFB1 (COG2092), SelB (COG3276), PrfC (COG4108), TEF1 (COG5256), GCD11 (COG5257)
